Organism: Asparagus officinalis
Source: MapMan bin assignment (PLAZA 5.0)

Genes assigned to this bin (1):
- evm.TU.AsparagusV1_01.3481.V1.1

MapMan bin: Carbohydrate metabolism > trehalose metabolism > trehalose-6-phosphate synthase
Identifier: 3.3.1
Parent bin: Carbohydrate metabolism > trehalose metabolism
